Pathway: Biosynthesis of various plant secondary metabolites - Roseobacter algicola (ex Choi et al. 2025) (nom. illeg.)
KEGG pathway ralg00999
Organism: Roseobacter algicola (ex Choi et al. 2025) (nom. illeg.) (Prokaryotes > Bacteria > Alphaproteobacteria > Roseobacter)
Genes are placed on KEGG's reference pathway by orthology. The organism may not use every step.
Only part of this genome's gene assignments is listed here.
Class: Metabolism > Biosynthesis of other secondary metabolites

[Reactions]
* L-Methionine => S-Adenosyl-L-methionine. Orthophosphate + Diphosphate + S-Adenosyl-L-methionine <=> ATP + L-Methionine + H2O (R00177, EC 2.5.1.6). Catalysed by S-adenosylmethionine synthetase: metK (AB4K19_013035).
